Organism: Blautia argi. Proteins placed by automatic annotation (unreviewed entries).

Member: molybdopterin molybdotransferase (EC 2.10.1.1). Genes: DQQ01_04400 (A0A2Z4U8Z2)
  adenylyl-molybdopterin + molybdate = Mo-molybdopterin + AMP + H(+) [RHEA:35047]
Member: GTP 3',8-cyclase (EC 4.1.99.22). Genes: moaA (DQQ01_04410, A0A2Z4U9G7)
  GTP + AH2 + S-adenosyl-L-methionine = (8S)-3',8-cyclo-7,8-dihydroguanosine 5'-triphosphate + 5'-deoxyadenosine + L-methionine + A + H(+) [RHEA:49576]
Member: cyclic pyranopterin monophosphate synthase (EC 4.6.1.17). Genes: moaC (DQQ01_04405, A0A2Z4U919)
  (8S)-3',8-cyclo-7,8-dihydroguanosine 5'-triphosphate = cyclic pyranopterin phosphate + diphosphate [RHEA:49580]
Other members. Genes: DQQ01_04415 (A0A2Z4U902)

Pathway: molybdopterin biosynthesis (cofactor biosynthesis) in Blautia argi.
